Phosphatidylethanolamine biosynthesis in Armadillidium nasatum

Class: Phospholipid metabolism. Proteins placed by automatic annotation (unreviewed entries).

Other members. Genes: PCYT2 (Anas_04265, A0A5N5TA33)
